NAD(+) biosynthesis in Yoonia litorea

Class: Cofactor biosynthesis. Proteins placed by automatic annotation (unreviewed entries).

Sub-pathway: iminoaspartate from L-aspartate (dehydrogenase route)
Step 1 of 1: aspartate dehydrogenase (EC 1.4.1.21). Genes: nadX (SAMN05444714_2698, A0A1I6MZ51)
  L-aspartate + NAD(+) + H2O = oxaloacetate + NH4(+) + NADH + H(+) [RHEA:11788]
  L-aspartate + NADP(+) + H2O = oxaloacetate + NH4(+) + NADPH + H(+) [RHEA:11784]

Sub-pathway: nicotinate D-ribonucleotide from nicotinate
Step 1 of 1: nicotinate phosphoribosyltransferase (EC 6.3.4.21). Genes: pncB (SAMN05444714_2094, A0A1I6MTQ1)
  5-phospho-alpha-D-ribose 1-diphosphate + nicotinate + ATP + H2O = nicotinate beta-D-ribonucleotide + ADP + phosphate + diphosphate [RHEA:36163]

Sub-pathway: deamido-NAD(+) from nicotinate D-ribonucleotide
Step 1 of 1: nicotinate-nucleotide adenylyltransferase (EC 2.7.7.18). Genes: nadD (SAMN05444714_2941, A0A1I6N1C0)
  nicotinate beta-D-ribonucleotide + ATP + H(+) = deamido-NAD(+) + diphosphate [RHEA:22860]

Sub-pathway: NAD(+) from deamido-NAD(+) (L-Gln route)
Step 1 of 1: NAD(+) synthase (glutamine-hydrolyzing) (EC 6.3.5.1). Genes: nadE (SAMN05444714_2898, A0A1I6N126)
  deamido-NAD(+) + L-glutamine + ATP + H2O = L-glutamate + AMP + diphosphate + NAD(+) + H(+) [RHEA:24384]

Sub-pathway: quinolinate from L-kynurenine
Step 2 of 3: kynureninase (EC 3.7.1.3). Genes: kynU (SAMN05444714_0838, A0A1I6LRU1)
  3-hydroxy-L-kynurenine + H2O = 3-hydroxyanthranilate + L-alanine + H(+) [RHEA:25143]
  L-kynurenine + H2O = anthranilate + L-alanine + H(+) [RHEA:16813]
